Pathway: Oxidative phosphorylation - Streptomyces xiamenensis
KEGG pathway sxi00190
Organism: Streptomyces xiamenensis (Prokaryotes > Bacteria > Actinomycetota > Streptomyces)
Genes are placed on KEGG's reference pathway by orthology. The organism may not use every step.
Class: Metabolism > Energy metabolism

## Reactions
  Succinate + Quinone => Fumarate + Hydroquinone. Quinone + Succinate <=> Hydroquinone + Fumarate (R02164, EC 1.3.5.1). Catalysed by succinate dehydrogenase flavoprotein subunit: SXIM_09850, SXIM_34470; succinate dehydrogenase iron-sulfur subunit: SXIM_09860, SXIM_34460; succinate dehydrogenase cytochrome b subunit: SXIM_09840, SXIM_34490; succinate dehydrogenase membrane anchor subunit: SXIM_34480.
  Ubiquinone + NADH + H+ => Ubiquinol + NAD+. Ubiquinone + NADH + H+ + 4 H+ <=> Ubiquinol + NAD+ + 4 H+ (R11945, EC 7.1.1.2). Catalysed by NADH-quinone oxidoreductase subunit A: SXIM_21680, SXIM_21970; NADH-quinone oxidoreductase subunit B: SXIM_21670, SXIM_21960; NADH-quinone oxidoreductase subunit C: SXIM_21950; NADH-quinone oxidoreductase subunit D: SXIM_22900, SXIM_21940; NADH-quinone oxidoreductase subunit E: SXIM_21930; NADH-quinone oxidoreductase subunit F: SXIM_21920; NADH-quinone oxidoreductase subunit G: SXIM_21910; NADH-quinone oxidoreductase subunit H: SXIM_21650, SXIM_21900; NADH-quinone oxidoreductase subunit I: SXIM_21640, SXIM_21890; NADH-quinone oxidoreductase subunit J: SXIM_21630, SXIM_21880; NADH-quinone oxidoreductase subunit K: SXIM_21870, SXIM_21620; NADH-quinone oxidoreductase subunit L: SXIM_21610, SXIM_21860; NADH-quinone oxidoreductase subunit M: SXIM_21600, SXIM_21850; NADH-quinone oxidoreductase subunit N: SXIM_21590, SXIM_21840.

## Other genes on the map
  SXIM_29800: disulfide oxidoreductase [K03885; EC 1.6.5.9]
  SXIM_18840: FAD-dependent pyridine nucleotide-disulfide oxidoreductase [K03885; EC 1.6.5.9]
  SXIM_10790: ubiquinol-cytochrome C reductase iron-sulfur subunit [K03890; EC 7.1.1.8]
  SXIM_10780: ubiquinol-Cytochrome c reductase cytochrome b subunit [K03891; EC 7.1.1.8]
  SXIM_10800: cystathionine beta-lyase [K03889; EC 7.1.1.8]
  SXIM_08880: Protoheme IX farnesyltransferase [K02257; EC 2.5.1.141]
  SXIM_10840: putative Cytochrome c oxidase polypeptide 4 [K27109; EC 7.1.1.9]
  SXIM_10810: cytochrome c oxidase subunit iii [K02276; EC 7.1.1.9]
  SXIM_10850: cytochrome o ubiquinol oxidase, subunit I [K02274; EC 7.1.1.9]
  SXIM_10860: cytochrome c oxidase subunit II [K02275; EC 7.1.1.9]
  SXIM_08850: cytochrome B561 [K02259; EC 1.17.99.9]
  SXIM_26240: cytochrome oxidase subunit i [K00425; EC 7.1.1.7]
  SXIM_26250: cytochrome C oxidase assembly protein [K00426; EC 7.1.1.7]
  SXIM_00600: PKD domain containing protein [K08738]
  SXIM_41410: F0F1 ATP synthase subunit alpha [K02111; EC 7.1.2.2, 7.2.2.1]
  SXIM_41430: ATP synthase F1, beta subunit [K02112; EC 7.1.2.2, 7.2.2.1]
  SXIM_41420: ATP synthase F0F1 subunit gamma [K02115]
  SXIM_41400: ATP synthase delta chain [K02113]
  SXIM_41440: F0F1 ATP synthase subunit epsilon [K02114]
  SXIM_41370: f0f1 atp synthase subunit a [K02108]
  SXIM_41390: F0F1 ATP synthase subunit B [K02109]
  SXIM_41380: ATP synthase subunit C [K02110]
  SXIM_23120: inorganic diphosphatase [K01507; EC 3.6.1.1]
  SXIM_31050: polyphosphate kinase [K00937; EC 2.7.4.1]

## Modules complete in this genome
  NADH:quinone oxidoreductase, prokaryotes (M00144)
  Succinate dehydrogenase, prokaryotes (M00149)
  Cytochrome bc1 complex respiratory unit (M00151)
  Cytochrome c oxidase, prokaryotes (M00155)
  F-type ATPase, prokaryotes and chloroplasts (M00157)
